GMP biosynthesis in Fusobacterium animalis 11_3_2

Class: Purine metabolism. Proteins placed by automatic annotation (unreviewed entries).

Sub-pathway: GMP from XMP (L-Gln route)
Step 1 of 1: GMP synthase (glutamine-hydrolyzing) (EC 6.3.5.2). Genes: guaA (HMPREF0401_01771, F7L1P9)
  XMP + L-glutamine + ATP + H2O = GMP + L-glutamate + AMP + diphosphate + 2 H(+) [RHEA:11680]
